Organism: Nelumbo nucifera. Proteins placed by automatic annotation (unreviewed entries).

Member: 3-oxo-5alpha-steroid 4-dehydrogenase (NADP(+)) (EC 1.3.1.22). Genes: LOC104601194 (A0A1U8ABL9)
  a 3-oxo-5alpha-steroid + NADP(+) = a 3-oxo-Delta(4)-steroid + NADPH + H(+) [RHEA:54384]

Pathway: brassinosteroid biosynthesis (plant hormone biosynthesis) in Nelumbo nucifera.
